A KEGG organism pathway
Organism: Halopseudomonas pelagia (Prokaryotes > Bacteria > other Gammaproteobacteria > Halopseudomonas)
The steps and any description are KEGG's general ones. This genome's genes are matched to them by orthology.

[Reactions]
- 2-Aminomuconate semialdehyde => 2-Aminomuconate. 2-Aminomuconate semialdehyde + NAD+ + H2O <=> 2-Aminomuconate + H+ + NADH (R03889, EC 1.2.1.32). Catalysed by aminomuconate-semialdehyde/2-hydroxymuconate-6-semialdehyde dehydrogenase: EAO82_09415, EAO82_00565.
- 3-Hydroxyanthranilate => Cinnavalininate. 2 3-Hydroxyanthranilate + 4 Oxygen <=> Cinnavalininate + 2 Superoxide + 2 Hydrogen peroxide + 2 H+ (R02670, EC 1.11.1.21, 1.11.1.6). Catalysed by catalase: EAO82_06185, EAO82_04710; catalase-peroxidase: katG (EAO82_05895), katG (EAO82_13520).
- Indole-3-acetaldehyde => Indole-3-acetate. Indole-3-acetaldehyde + NAD+ + H2O <=> Indole-3-acetate + NADH + H+ (R02678, EC 1.2.1.3). Catalysed by aldehyde dehydrogenase (NAD+): EAO82_09170, EAO82_13165, EAO82_00345.
- (Indol-3-yl)acetamide => Indole-3-acetate. (Indol-3-yl)acetamide + H2O <=> Indole-3-acetate + Ammonia (R03096, EC 3.5.1.4). Catalysed by amidase: EAO82_17855, EAO82_07135, EAO82_03320.
- 2-Oxoadipate => Glutaryl-CoA. 2-Oxoadipate + CoA + NAD+ <=> Glutaryl-CoA + CO2 + NADH + H+ (R01933, EC 1.2.1.-). Catalysed by dihydrolipoyl dehydrogenase: lpdA (EAO82_10780); 2-oxoglutarate dehydrogenase E2 component (dihydrolipoamide succinyltransferase): odhB (EAO82_10775).
- Glutaryl-CoA => Crotonoyl-CoA. Glutaryl-CoA + Electron-transferring flavoprotein <=> Crotonoyl-CoA + Reduced electron-transferring flavoprotein + CO2 (R02488, EC 1.3.8.6). Catalysed by glutaryl-CoA dehydrogenase: EAO82_19510.
- Crotonoyl-CoA => (S)-3-Hydroxybutanoyl-CoA. (S)-3-Hydroxybutanoyl-CoA <=> Crotonoyl-CoA + H2O (R03026, EC 4.2.1.17). Catalysed by 3-hydroxyacyl-CoA dehydrogenase / enoyl-CoA hydratase / 3-hydroxybutyryl-CoA epimerase: EAO82_08340, EAO82_04795; 3-hydroxyacyl-CoA dehydrogenase / enoyl-CoA hydratase / 3-hydroxybutyryl-CoA epimerase / enoyl-CoA isomerase: fadB (EAO82_14185).
- (S)-3-Hydroxybutanoyl-CoA => Acetoacetyl-CoA. (S)-3-Hydroxybutanoyl-CoA + NAD+ <=> Acetoacetyl-CoA + NADH + H+ (R01975, EC 1.1.1.35). Catalysed by 3-hydroxyacyl-CoA dehydrogenase / enoyl-CoA hydratase / 3-hydroxybutyryl-CoA epimerase: EAO82_08340, EAO82_04795; 3-hydroxyacyl-CoA dehydrogenase / enoyl-CoA hydratase / 3-hydroxybutyryl-CoA epimerase / enoyl-CoA isomerase: fadB.
- Acetoacetyl-CoA => Acetyl-CoA. 2 Acetyl-CoA <=> CoA + Acetoacetyl-CoA (R00238, EC 2.3.1.9). Catalysed by acetyl-CoA C-acetyltransferase: EAO82_16000, EAO82_18655, EAO82_08335, EAO82_08930, EAO82_04800, EAO82_04830.
- 5-Hydroxyindoleacetaldehyde => 5-Hydroxyindoleacetate. 5-Hydroxyindoleacetaldehyde + NAD+ + H2O <=> 5-Hydroxyindoleacetate + H+ + NADH (R04903, EC 1.2.1.3). Catalysed by aldehyde dehydrogenase (NAD+): EAO82_09170, EAO82_13165, EAO82_00345.

This pathway is Tryptophan metabolism - Halopseudomonas pelagia.
KEGG pathway hpeg00380
Class: Metabolism > Amino acid metabolism
